Chromatin organisation > post-translational histone modification > histone deacetylation > HD1 histone deacetylase family
Saccharum spontaneum, MapMan bin assignment (PLAZA 5.0)

Identifier: 12.3.2.1
Parent bin: Chromatin organisation > post-translational histone modification > histone deacetylation
Child terms with annotated genes: Chromatin organisation > post-translational histone modification > histone deacetylation > HD1 histone deacetylase family > class-I histone deacetylase activities (52); Chromatin organisation > post-translational histone modification > histone deacetylation > HD1 histone deacetylase family > class-II histone deacetylase (11); Chromatin organisation > post-translational histone modification > histone deacetylation > HD1 histone deacetylase family > class-III histone deacetylase (5)

Chromatin organisation > post-translational histone modification > histone deacetylation > HD1 histone deacetylase family > class-I histone deacetylase activities (52):
- Sspon.03G0018690-1A
- Sspon.03G0018690-2B
- Sspon.03G0018720-1A
- Sspon.03G0046810-1D
- Sspon.04G0015140-1A
- Sspon.04G0015140-1P
- Sspon.04G0015140-2B
- Sspon.04G0015140-2P
- Sspon.04G0015140-3C
- Sspon.04G0015140-3P
- Sspon.04G0015140-4D
- Sspon.04G0015140-4P
- Sspon.04G0015140-5P
- Sspon.04G0019980-1A
- Sspon.04G0019980-2B
- Sspon.04G0019980-3C
- Sspon.05G0013670-1A
- Sspon.05G0015600-1A
- Sspon.05G0015600-1P
- Sspon.05G0015600-2C
- Sspon.05G0017180-1A
- Sspon.05G0017180-3D
- Sspon.05G0017230-2C
- Sspon.05G0017260-1A
- Sspon.05G0017270-1A
- Sspon.05G0026780-1B
- Sspon.05G0026780-2C
- Sspon.05G0026780-3D
- Sspon.05G0033930-1C
- Sspon.05G0033930-2D
- Sspon.05G0034960-1C
- Sspon.05G0039490-1D
- Sspon.05G0039510-1D
- Sspon.05G0039520-1D
- Sspon.06G0007020-1A
- Sspon.06G0007020-1P
- Sspon.06G0007020-2B
- Sspon.06G0007620-1A
- Sspon.06G0007620-1T
- Sspon.06G0007620-2T
- Sspon.06G0007620-3C
- Sspon.06G0007620-4D
- Sspon.07G0007010-1A
- Sspon.07G0007010-2B
- Sspon.07G0007010-3C
- Sspon.07G0007010-4D
- Sspon.07G0007410-1A
- Sspon.07G0007410-2B
- Sspon.07G0007410-3C
- Sspon.07G0014400-1A
- Sspon.07G0014400-1P
- Sspon.07G0014400-2D

Chromatin organisation > post-translational histone modification > histone deacetylation > HD1 histone deacetylase family > class-II histone deacetylase (11):
Sspon.02G0026630-2B Sspon.07G0007010-4D Sspon.07G0007010-2B Sspon.07G0007010-3C Sspon.02G0026630-4D Sspon.02G0003860-1A Sspon.02G0003870-1A Sspon.02G0026630-3C Sspon.02G0026630-1T Sspon.07G0007010-1A Sspon.02G0003870-2B

Chromatin organisation > post-translational histone modification > histone deacetylation > HD1 histone deacetylase family > class-III histone deacetylase (5):
Sspon.04G0014910-1A, Sspon.04G0014910-2D, Sspon.08G0007050-1A, Sspon.08G0007050-3C, Sspon.08G0007050-4D
